MapMan bin: Protein biosynthesis > ribosome biogenesis > large ribosomal subunit (LSU) > LSU proteome
Species: Fragaria vesca
Database: MapMan bin assignment (PLAZA 5.0)
Identifier: 17.1.2.1
Parent bin: Protein biosynthesis > ribosome biogenesis > large ribosomal subunit (LSU)
Child terms with annotated genes: Protein biosynthesis > ribosome biogenesis > large ribosomal subunit (LSU) > LSU proteome > component RPL3 (2); Protein biosynthesis > ribosome biogenesis > large ribosomal subunit (LSU) > LSU proteome > component RPL10a (2); Protein biosynthesis > ribosome biogenesis > large ribosomal subunit (LSU) > LSU proteome > component RPL11 (1); Protein biosynthesis > ribosome biogenesis > large ribosomal subunit (LSU) > LSU proteome > component RPL12 (3); Protein biosynthesis > ribosome biogenesis > large ribosomal subunit (LSU) > LSU proteome > component RPL13 (3); Protein biosynthesis > ribosome biogenesis > large ribosomal subunit (LSU) > LSU proteome > component RPL13a (3); Protein biosynthesis > ribosome biogenesis > large ribosomal subunit (LSU) > LSU proteome > component RPL14 (3); Protein biosynthesis > ribosome biogenesis > large ribosomal subunit (LSU) > LSU proteome > component RPL15 (2); Protein biosynthesis > ribosome biogenesis > large ribosomal subunit (LSU) > LSU proteome > component RPL17 (2); Protein biosynthesis > ribosome biogenesis > large ribosomal subunit (LSU) > LSU proteome > component RPL18 (1); Protein biosynthesis > ribosome biogenesis > large ribosomal subunit (LSU) > LSU proteome > component RPL18a (2); Protein biosynthesis > ribosome biogenesis > large ribosomal subunit (LSU) > LSU proteome > component RPL4 (2); Protein biosynthesis > ribosome biogenesis > large ribosomal subunit (LSU) > LSU proteome > component RPL19 (2); Protein biosynthesis > ribosome biogenesis > large ribosomal subunit (LSU) > LSU proteome > component RPL21 (2); Protein biosynthesis > ribosome biogenesis > large ribosomal subunit (LSU) > LSU proteome > component RPL22 (2); Protein biosynthesis > ribosome biogenesis > large ribosomal subunit (LSU) > LSU proteome > component RPL23 (2); Protein biosynthesis > ribosome biogenesis > large ribosomal subunit (LSU) > LSU proteome > component RPL23a (3); Protein biosynthesis > ribosome biogenesis > large ribosomal subunit (LSU) > LSU proteome > component RPL24 (1); Protein biosynthesis > ribosome biogenesis > large ribosomal subunit (LSU) > LSU proteome > component RPL26 (4); Protein biosynthesis > ribosome biogenesis > large ribosomal subunit (LSU) > LSU proteome > component RPL27 (3); Protein biosynthesis > ribosome biogenesis > large ribosomal subunit (LSU) > LSU proteome > component RPL27a (3); Protein biosynthesis > ribosome biogenesis > large ribosomal subunit (LSU) > LSU proteome > component RPL28 (2); Protein biosynthesis > ribosome biogenesis > large ribosomal subunit (LSU) > LSU proteome > component RPL5 (3); Protein biosynthesis > ribosome biogenesis > large ribosomal subunit (LSU) > LSU proteome > component RPL29 (1); Protein biosynthesis > ribosome biogenesis > large ribosomal subunit (LSU) > LSU proteome > component RPL30 (4); Protein biosynthesis > ribosome biogenesis > large ribosomal subunit (LSU) > LSU proteome > component RPL31 (3); Protein biosynthesis > ribosome biogenesis > large ribosomal subunit (LSU) > LSU proteome > component RPL32 (3); Protein biosynthesis > ribosome biogenesis > large ribosomal subunit (LSU) > LSU proteome > component RPL34 (3); Protein biosynthesis > ribosome biogenesis > large ribosomal subunit (LSU) > LSU proteome > component RPL35 (2); Protein biosynthesis > ribosome biogenesis > large ribosomal subunit (LSU) > LSU proteome > component RPL35a (4); Protein biosynthesis > ribosome biogenesis > large ribosomal subunit (LSU) > LSU proteome > component RPL36 (4); Protein biosynthesis > ribosome biogenesis > large ribosomal subunit (LSU) > LSU proteome > component RPL36a (2); Protein biosynthesis > ribosome biogenesis > large ribosomal subunit (LSU) > LSU proteome > component RPL37 (2); Protein biosynthesis > ribosome biogenesis > large ribosomal subunit (LSU) > LSU proteome > component RPL6 (3); Protein biosynthesis > ribosome biogenesis > large ribosomal subunit (LSU) > LSU proteome > component RPL37a (3); Protein biosynthesis > ribosome biogenesis > large ribosomal subunit (LSU) > LSU proteome > component RPL38 (4); Protein biosynthesis > ribosome biogenesis > large ribosomal subunit (LSU) > LSU proteome > component RPL39 (1); Protein biosynthesis > ribosome biogenesis > large ribosomal subunit (LSU) > LSU proteome > component RPL40 (2); Protein biosynthesis > ribosome biogenesis > large ribosomal subunit (LSU) > LSU proteome > component RPP0 (5); Protein biosynthesis > ribosome biogenesis > large ribosomal subunit (LSU) > LSU proteome > component RPP1 (6); Protein biosynthesis > ribosome biogenesis > large ribosomal subunit (LSU) > LSU proteome > component RPP2 (8); Protein biosynthesis > ribosome biogenesis > large ribosomal subunit (LSU) > LSU proteome > component RPP3 (1); Protein biosynthesis > ribosome biogenesis > large ribosomal subunit (LSU) > LSU proteome > component RPL7 (3); Protein biosynthesis > ribosome biogenesis > large ribosomal subunit (LSU) > LSU proteome > component RPL7a (2); Protein biosynthesis > ribosome biogenesis > large ribosomal subunit (LSU) > LSU proteome > component RPL8 (2); Protein biosynthesis > ribosome biogenesis > large ribosomal subunit (LSU) > LSU proteome > component RPL9 (2); Protein biosynthesis > ribosome biogenesis > large ribosomal subunit (LSU) > LSU proteome > component RPL10 (4)

Protein biosynthesis > ribosome biogenesis > large ribosomal subunit (LSU) > LSU proteome > component RPL3 (2):
- FvH4_2g13300
- FvH4_6g25400

Protein biosynthesis > ribosome biogenesis > large ribosomal subunit (LSU) > LSU proteome > component RPL10a (2):
FvH4_3g24900, FvH4_6g18680

Protein biosynthesis > ribosome biogenesis > large ribosomal subunit (LSU) > LSU proteome > component RPL11 (1):
- FvH4_3g07450

Protein biosynthesis > ribosome biogenesis > large ribosomal subunit (LSU) > LSU proteome > component RPL12 (3):
FvH4_6g15870, FvH4_3g32230, FvH4_3g04190

Protein biosynthesis > ribosome biogenesis > large ribosomal subunit (LSU) > LSU proteome > component RPL13 (3):
FvH4_1g22670, FvH4_7g33460, FvH4_7g33500

Protein biosynthesis > ribosome biogenesis > large ribosomal subunit (LSU) > LSU proteome > component RPL13a (3):
- FvH4_1g23280
- FvH4_4g15860
- FvH4_1g23310

Protein biosynthesis > ribosome biogenesis > large ribosomal subunit (LSU) > LSU proteome > component RPL14 (3):
- FvH4_2g21110
- FvH4_4g03940
- FvH4_4g04140

Protein biosynthesis > ribosome biogenesis > large ribosomal subunit (LSU) > LSU proteome > component RPL15 (2):
- FvH4_5g19240
- FvH4_7g27260

Protein biosynthesis > ribosome biogenesis > large ribosomal subunit (LSU) > LSU proteome > component RPL17 (2):
FvH4_4g23920 FvH4_5g08150

Protein biosynthesis > ribosome biogenesis > large ribosomal subunit (LSU) > LSU proteome > component RPL18 (1):
FvH4_2g25920

Protein biosynthesis > ribosome biogenesis > large ribosomal subunit (LSU) > LSU proteome > component RPL18a (2):
- FvH4_3g05760
- FvH4_6g38600

Protein biosynthesis > ribosome biogenesis > large ribosomal subunit (LSU) > LSU proteome > component RPL4 (2):
- FvH4_4g07470
- FvH4_6g15170

Protein biosynthesis > ribosome biogenesis > large ribosomal subunit (LSU) > LSU proteome > component RPL19 (2):
- FvH4_4g18800
- FvH4_2g26110

Protein biosynthesis > ribosome biogenesis > large ribosomal subunit (LSU) > LSU proteome > component RPL21 (2):
- FvH4_4g22080
- FvH4_6g21700

Protein biosynthesis > ribosome biogenesis > large ribosomal subunit (LSU) > LSU proteome > component RPL22 (2):
- FvH4_7g11630
- FvH4_2g25750

Protein biosynthesis > ribosome biogenesis > large ribosomal subunit (LSU) > LSU proteome > component RPL23 (2):
- FvH4_4g04460
- FvH4_2g20670

Protein biosynthesis > ribosome biogenesis > large ribosomal subunit (LSU) > LSU proteome > component RPL23a (3):
FvH4_7g21380, FvH4_7g21570, FvH4_3g34890

Protein biosynthesis > ribosome biogenesis > large ribosomal subunit (LSU) > LSU proteome > component RPL24 (1):
FvH4_3g24270

Protein biosynthesis > ribosome biogenesis > large ribosomal subunit (LSU) > LSU proteome > component RPL26 (4):
FvH4_1g17640, FvH4_5g24274, FvH4_6g18101, FvH4_6g36980

Protein biosynthesis > ribosome biogenesis > large ribosomal subunit (LSU) > LSU proteome > component RPL27 (3):
- FvH4_3g12210
- FvH4_5g11610
- FvH4_6g39630

Protein biosynthesis > ribosome biogenesis > large ribosomal subunit (LSU) > LSU proteome > component RPL27a (3):
FvH4_4g25520, FvH4_4g12340, FvH4_3g11450

Protein biosynthesis > ribosome biogenesis > large ribosomal subunit (LSU) > LSU proteome > component RPL28 (2):
FvH4_1g06820, FvH4_6g32910

Protein biosynthesis > ribosome biogenesis > large ribosomal subunit (LSU) > LSU proteome > component RPL5 (3):
FvH4_1g00510, FvH4_4g03590, FvH4_4g24530

Protein biosynthesis > ribosome biogenesis > large ribosomal subunit (LSU) > LSU proteome > component RPL29 (1):
- FvH4_4g19430

Protein biosynthesis > ribosome biogenesis > large ribosomal subunit (LSU) > LSU proteome > component RPL30 (4):
FvH4_5g27940, FvH4_5g28040, FvH4_5g38130, FvH4_7g04710

Protein biosynthesis > ribosome biogenesis > large ribosomal subunit (LSU) > LSU proteome > component RPL31 (3):
FvH4_1g06780, FvH4_3g43260, FvH4_7g00730

Protein biosynthesis > ribosome biogenesis > large ribosomal subunit (LSU) > LSU proteome > component RPL32 (3):
FvH4_2g18030, FvH4_3g06420, FvH4_5g20041

Protein biosynthesis > ribosome biogenesis > large ribosomal subunit (LSU) > LSU proteome > component RPL34 (3):
FvH4_6g48700, FvH4_5g14990, FvH4_4g31370

Protein biosynthesis > ribosome biogenesis > large ribosomal subunit (LSU) > LSU proteome > component RPL35 (2):
- FvH4_3g34730
- FvH4_7g20960

Protein biosynthesis > ribosome biogenesis > large ribosomal subunit (LSU) > LSU proteome > component RPL35a (4):
FvH4_3g11060 FvH4_3g11070 FvH4_6g12240 FvH4_7g23810

Protein biosynthesis > ribosome biogenesis > large ribosomal subunit (LSU) > LSU proteome > component RPL36 (4):
- FvH4_5g14631
- FvH4_5g26401
- FvH4_6g13991
- FvH4_7g29761

Protein biosynthesis > ribosome biogenesis > large ribosomal subunit (LSU) > LSU proteome > component RPL36a (2):
- FvH4_5g17571
- FvH4_3g06480

Protein biosynthesis > ribosome biogenesis > large ribosomal subunit (LSU) > LSU proteome > component RPL37 (2):
FvH4_2g36210, FvH4_6g31490

Protein biosynthesis > ribosome biogenesis > large ribosomal subunit (LSU) > LSU proteome > component RPL6 (3):
- FvH4_6g17061
- FvH4_6g22770
- FvH4_7g00540

Protein biosynthesis > ribosome biogenesis > large ribosomal subunit (LSU) > LSU proteome > component RPL37a (3):
FvH4_5g33510, FvH4_5g20720, FvH4_7g09070

Protein biosynthesis > ribosome biogenesis > large ribosomal subunit (LSU) > LSU proteome > component RPL38 (4):
- FvH4_2g11140
- FvH4_2g12030
- FvH4_3g31637
- FvH4_6g00180

Protein biosynthesis > ribosome biogenesis > large ribosomal subunit (LSU) > LSU proteome > component RPL39 (1):
FvH4_2g40780

Protein biosynthesis > ribosome biogenesis > large ribosomal subunit (LSU) > LSU proteome > component RPL40 (2):
FvH4_6g19302, FvH4_7g32551

Protein biosynthesis > ribosome biogenesis > large ribosomal subunit (LSU) > LSU proteome > component RPP0 (5):
FvH4_4g04410, FvH4_5g34410, FvH4_7g09220, FvH4_7g24170, FvH4_7g24570

Protein biosynthesis > ribosome biogenesis > large ribosomal subunit (LSU) > LSU proteome > component RPP1 (6):
FvH4_7g17620, FvH4_7g32851, FvH4_3g19530, FvH4_3g19560, FvH4_4g09050, FvH4_3g19540

Protein biosynthesis > ribosome biogenesis > large ribosomal subunit (LSU) > LSU proteome > component RPP2 (8):
FvH4_6g18210, FvH4_3g19900, FvH4_4g12610, FvH4_6g25270, FvH4_3g01910, FvH4_3g19860, FvH4_3g12420, FvH4_4g01570

Protein biosynthesis > ribosome biogenesis > large ribosomal subunit (LSU) > LSU proteome > component RPP3 (1):
- FvH4_4g07630

Protein biosynthesis > ribosome biogenesis > large ribosomal subunit (LSU) > LSU proteome > component RPL7 (3):
- FvH4_6g28820
- FvH4_6g37170
- FvH4_6g37320

Protein biosynthesis > ribosome biogenesis > large ribosomal subunit (LSU) > LSU proteome > component RPL7a (2):
FvH4_7g05790, FvH4_6g53860

Protein biosynthesis > ribosome biogenesis > large ribosomal subunit (LSU) > LSU proteome > component RPL8 (2):
FvH4_3g11370, FvH4_3g19850

Protein biosynthesis > ribosome biogenesis > large ribosomal subunit (LSU) > LSU proteome > component RPL9 (2):
- FvH4_5g10230
- FvH4_7g33110

Protein biosynthesis > ribosome biogenesis > large ribosomal subunit (LSU) > LSU proteome > component RPL10 (4):
- FvH4_7g26240
- FvH4_5g28360
- FvH4_3g40920
- FvH4_5g28461
